A KEGG organism pathway
Organism: Acetivibrio thermocellus ATCC 27405 (Prokaryotes > Bacteria > Clostridia > Acetivibrio)
The steps and any description are KEGG's general ones. This genome's genes are matched to them by orthology.

## Reactions
  Ubiquinone + NADH + H+ => Ubiquinol + NAD+. Ubiquinone + NADH + H+ + 4 H+ <=> Ubiquinol + NAD+ + 4 H+ (R11945, EC 7.1.1.2). Catalysed by NADH-quinone oxidoreductase subunit E: Cthe_0428; NADH-quinone oxidoreductase subunit F: Cthe_0429; NADH-quinone oxidoreductase subunit G: Cthe_0430.

## Other genes on the map
  Cthe_0560: FAD-dependent pyridine nucleotide-disulfide oxidoreductase [K03885; EC 1.6.5.9]
  Cthe_2606: ATP synthase F1, alpha subunit [K02111; EC 7.1.2.2, 7.2.2.1]
  Cthe_2608: ATP synthase F1, beta subunit [K02112; EC 7.1.2.2, 7.2.2.1]
  Cthe_2607: ATP synthase F1, gamma subunit [K02115]
  Cthe_2605: ATP synthase F1, delta subunit [K02113]
  Cthe_2609: ATP synthase F1, epsilon subunit [K02114]
  Cthe_2602: ATP synthase F0, [K02108]
  Cthe_2604: ATP synthase F0, [K02109]
  Cthe_2603: ATP synthase F0, [K02110]

Name of this pathway: Oxidative phosphorylation - Acetivibrio thermocellus ATCC 27405
KEGG pathway cth00190
Class: Metabolism > Energy metabolism

## Modules complete in this genome
  F-type ATPase, prokaryotes and chloroplasts (M00157)
  V/A-type ATPase, prokaryotes (M00159)
